EMBL GEMs Weissella oryzae SG25: Amino acids and related molecules
Organism: Weissella oryzae SG25
4 reactions and 2 genes.
The model file names no subsystems; reactions are grouped by the subsystem or pathway that their identifiers have in BiGG, VMH, KEGG or MetaCyc, so a group may be only a fragment of its pathway.

1. L methionine R oxide reductase  trdrd
   Reduced thioredoxin + L methionine R oxide → H2O + L-Methionine + Oxidized thioredoxin  (cytosol)
   Genes: WP_027699237.1

2. L methionine R oxide  H2O2
   Hydrogen peroxide + L-Methionine → H2O + L methionine R oxide  (cytosol)
   Genes: WP_027699237.1

3. L methionine S oxide reductase  H2O2
   Hydrogen peroxide + L-Methionine → H2O + L Methionine S oxide  (cytosol)
   Genes: WP_027699215.1

4. L methionine S oxide reductase  trdrd, EC 1.8.4.13, 1.8.4.14
   Reduced thioredoxin + L Methionine S oxide → H2O + L-Methionine + Oxidized thioredoxin  (cytosol)
   Genes: WP_027699215.1